A KEGG organism pathway
Organism: Tsukamurella paurometabola (Prokaryotes > Bacteria > Actinomycetota > Tsukamurella)
The steps and any description are KEGG's general ones. This genome's genes are matched to them by orthology.

[Reaction sequence 1 (genes listed for only part of it)]
Step 1: Geranylgeranyl diphosphate => Prephytoene diphosphate. 2 Geranylgeranyl diphosphate <=> Diphosphate + Prephytoene diphosphate (R02065, EC 2.5.1.32). Catalysed by 15-cis-phytoene synthase: Tpau_0472.
Step 2: Prephytoene diphosphate => 15-cis-Phytoene. Prephytoene diphosphate <=> Diphosphate + 15-cis-Phytoene (R04218, EC 2.5.1.32). Catalysed by 15-cis-phytoene synthase: Tpau_0472.
Step 3: 15-cis-Phytoene => 15,9'-dicis-Phytofluene. Reaction R09653. No gene is listed for this step.
Step 4: 15,9'-dicis-Phytofluene => 9,15,9'-tricis-zeta-Carotene. Reaction R09654. No gene is listed for this step.
Step 5: 9,15,9'-tricis-zeta-Carotene => 9,9'-dicis-zeta-Carotene. Reaction R09655. No gene is listed for this step.
Step 6: 9,9'-dicis-zeta-Carotene => 7,9,9'-tricis-Neurosporene. Reaction R09656. No gene is listed for this step.
Step 7: 7,9,9'-tricis-Neurosporene => 7,9,7',9'-tetracis-Lycopene. Reaction R09658. No gene is listed for this step.
Step 8: 7,9,7',9'-tetracis-Lycopene => Lycopene. Reaction R07512. No gene is listed for this step.
Step 9: From the product of step 2: 15-cis-Phytoene => all-trans-Phytofluene. 15-cis-Phytoene + Acceptor <=> all-trans-Phytofluene + Reduced acceptor (R09692, EC 1.3.99.28, 1.3.99.29, 1.3.99.31). Catalysed by phytoene desaturase: Tpau_0484.
Step 10: all-trans-Phytofluene => all-trans-zeta-Carotene. all-trans-Phytofluene + Acceptor <=> all-trans-zeta-Carotene + Reduced acceptor (R04787, EC 1.3.99.28, 1.3.99.29, 1.3.99.31). Catalysed by phytoene desaturase: Tpau_0484.
Step 11: all-trans-zeta-Carotene => all-trans-Neurosporene. all-trans-zeta-Carotene + Reduced acceptor + Oxygen <=> all-trans-Neurosporene + 2 H2O + Acceptor (R04798, EC 1.3.99.26, 1.3.99.28, 1.3.99.31). Catalysed by phytoene desaturase: Tpau_0484.
Step 12: all-trans-Neurosporene => Lycopene. all-trans-Neurosporene + Reduced acceptor + Oxygen <=> Lycopene + Acceptor + 2 H2O (R04800, EC 1.3.99.26, 1.3.99.31). Catalysed by phytoene desaturase: Tpau_0484.

[Reaction sequence 2 (genes listed for only part of it)]
Step 1: Lycopene <=> gamma-Carotene (R05341, EC 5.5.1.19). Catalysed by lycopene beta-cyclase: Tpau_2495.
Step 2: gamma-Carotene <=> beta-Carotene (R03824, EC 5.5.1.19). Catalysed by lycopene beta-cyclase: Tpau_2495.
Step 3: beta-Carotene => beta-Cryptoxanthin. Reaction R07558. No gene is listed for this step.
Step 4: beta-Cryptoxanthin => Zeaxanthin. Reaction R07559. No gene is listed for this step.

[Further reactions]
- delta-Carotene <=> alpha-Carotene (R06962, EC 5.5.1.19). Catalysed by lycopene beta-cyclase: Tpau_2495.
- Prephytoene diphosphate => 15-cis-Phytoene. Prephytoene diphosphate <=> all-trans-Phytoene + Diphosphate (R07270, EC 2.5.1.32). Catalysed by 15-cis-phytoene synthase: Tpau_0472.
- all-trans-Neurosporene <=> beta-Zeacarotene (R04801, EC 5.5.1.19). Catalysed by lycopene beta-cyclase: Tpau_2495.
- beta-Zeacarotene <=> 7,8-Dihydro-beta-carotene (R07856, EC 5.5.1.19). Catalysed by lycopene beta-cyclase: Tpau_2495.

Name of this pathway: Carotenoid biosynthesis - Tsukamurella paurometabola
KEGG pathway tpr00906
Class: Metabolism > Metabolism of terpenoids and polyketides

[Modules complete in this genome]
- Lycopene biosynthesis, geranylgeranyl-PP => lycopene (M00097)
